# Protein homeostasis > ubiquitin-proteasome system > ubiquitin-fold protein conjugation > SUMO conjugation (sumoylation) > SUMO activating E1 heterodimer > small component SAE1

Organism: Oryza sativa ssp. japonica
Source: MapMan bin assignment (PLAZA 5.0)

Genes assigned to this bin (1):
- LOC4350554 (SUMO-activating enzyme subunit 1A)

Identifier: 19.2.2.2.2.1
Parent bin: Protein homeostasis > ubiquitin-proteasome system > ubiquitin-fold protein conjugation > SUMO conjugation (sumoylation) > SUMO activating E1 heterodimer
